Ascorbate and aldarate metabolism - Reinekea forsetii
KEGG pathway rfo00053
Organism: Reinekea forsetii (Prokaryotes > Bacteria > other Gammaproteobacteria > Reinekea)
Projected from a reference pathway through KEGG orthologs, so not all of it need apply to this organism.
Class: Metabolism > Carbohydrate metabolism

[UDP-GlcA/GalA biosynthesis, UDP-Glc => UDP-GlcA => UDP-GalA (module M00999, complete in this genome)]
Step 1: UDP-glucose => UDP-glucuronate. UDP-glucose + H2O + 2 NAD+ <=> UDP-glucuronate + 2 NADH + 2 H+ (R00286, EC 1.1.1.22). Catalysed by UDPglucose 6-dehydrogenase: REIFOR_01446.
Step 2: UDP-glucuronate <=> UDP-D-galacturonate (R01385, EC 5.1.3.6). Catalysed by UDP-glucuronate 4-epimerase: REIFOR_01443.

[Further reactions]
L-Ribulose 5-phosphate <=> D-Xylulose 5-phosphate (R05850, EC 5.1.3.4). Catalysed by L-ribulose-5-phosphate 4-epimerase: REIFOR_00792.
L-Galactose => L-Galactono-1,4-lactone. L-Galactose + NAD+ <=> L-Galactono-1,4-lactone + NADH + H+ (R07675, EC 1.1.1.122). Catalysed by D-threo-aldose 1-dehydrogenase: REIFOR_00745.
D-Glucuronolactone <=> D-Glucarate. D-Glucuronolactone + NAD+ + 2 H2O <=> D-Glucarate + NADH + H+ (R02957, EC 1.2.1.3). Catalysed by aldehyde dehydrogenase (NAD+): REIFOR_01351.
2,5-Dioxopentanoate <=> 2-Oxoglutarate. 2,5-Dioxopentanoate + NADP+ + H2O <=> 2-Oxoglutarate + NADPH + H+ (R00264, EC 1.2.1.26, 1.2.1.3). Catalysed by aldehyde dehydrogenase (NAD+): REIFOR_01351; 2,5-dioxopentanoate dehydrogenase: REIFOR_00743.
2-Dehydro-3-deoxy-L-arabinonate <=> 2,5-Dioxopentanoate. 2-Dehydro-3-deoxy-L-arabinonate <=> 2,5-Dioxopentanoate + H2O (R02278, EC 4.2.1.43). Catalysed by 2-keto-3-deoxy-L-arabinonate dehydratase: REIFOR_01233.

[Modules complete in this genome]
UDP-GlcA/GalA biosynthesis, UDP-Glc => UDP-GlcA => UDP-GalA (M00999)
